Organism: Allium sativum
Source: MapMan bin assignment (PLAZA 5.0)

Genes assigned to this bin (8):
Asa1G00230, Asa8G01900, Asa6G05501, Asa7G05724, Asa5G00249, Asa1G00218, Asa5G00413, Asa7G03737

MapMan bin: Protein homeostasis > autophagy > phagophore expansion > ATG8-phosphatidylethanolamine conjugation system > ubiquitin-fold protein (ATG8)
Identifier: 19.3.3.4.1
Parent bin: Protein homeostasis > autophagy > phagophore expansion > ATG8-phosphatidylethanolamine conjugation system
